L-serine biosynthesis in Microbispora triticiradicis

Class: Amino-acid biosynthesis. Proteins placed by automatic annotation (unreviewed entries).

Sub-pathway: L-serine from 3-phospho-D-glycerate
Step 1 of 3: phosphoglycerate dehydrogenase (EC 1.1.1.95); 2-oxoglutarate reductase (EC 1.1.1.399). Genes: FED44_33125 (A0A5R8YHW0)
  (2R)-3-phosphoglycerate + NAD(+) = 3-phosphooxypyruvate + NADH + H(+) [RHEA:12641]
  (R)-2-hydroxyglutarate + NAD(+) = 2-oxoglutarate + NADH + H(+) [RHEA:49612]
Step 2 of 3: phosphoserine transaminase (EC 2.6.1.52). Genes: serC (FED44_10625, A0A5R8Z9C8)
  O-phospho-L-serine + 2-oxoglutarate = 3-phosphooxypyruvate + L-glutamate [RHEA:14329]
  4-(phosphooxy)-L-threonine + 2-oxoglutarate = (R)-3-hydroxy-2-oxo-4-phosphooxybutanoate + L-glutamate [RHEA:16573]
Step 3 of 3: phosphoserine phosphatase (EC 3.1.3.3). Genes: serB (FED44_01765, A0A5R8ZP59)
  O-phospho-L-serine + H2O = L-serine + phosphate [RHEA:21208]
  O-phospho-D-serine + H2O = D-serine + phosphate [RHEA:24873]
